DUMP biosynthesis in Aphanothece hegewaldii CCALA 016

Class: Pyrimidine metabolism. Proteins placed by automatic annotation (unreviewed entries).

Sub-pathway: dUMP from dCTP (dUTP route)
Step 2 of 2: dUTP diphosphatase (EC 3.6.1.23). Genes: dut (C7H19_21370, A0A2T1LSE5)
  dUTP + H2O = dUMP + diphosphate + H(+) [RHEA:10248]
